Organism: Trifolium pratense
Source: MapMan bin assignment (PLAZA 5.0)

Rieske iron-sulfur component PetC (1):
TPR.G18047

Component PetM/VII (1):
TPR.G40836

Assembly (10):
TPR.G26715, TPR.G5821, TPR.G15952, TPR.G28056, TPR.G29855, TPR.G15411, TPR.G23154, TPR.G2770, TPR.G39565, TPR.G1394

MapMan bin: Photosynthesis > photophosphorylation > cytochrome b6/f complex
Identifier: 1.1.2
Parent bin: Photosynthesis > photophosphorylation
Child terms with annotated genes: Photosynthesis > photophosphorylation > cytochrome b6/f complex > Rieske iron-sulfur component PetC (1); Photosynthesis > photophosphorylation > cytochrome b6/f complex > component PetM/VII (1); Photosynthesis > photophosphorylation > cytochrome b6/f complex > assembly (10)
